Polypeptide chain elongation in Actinomyces ruminicola

Class: Protein biosynthesis. Proteins placed by automatic annotation (unreviewed entries).

Other members. Genes: efp (SAMN05216355_1063, A0A1H0C5T1)
